Organism: Aspergillus fijiensis CBS 313.89. Proteins placed by automatic annotation (unreviewed entries).

Member: adenylyl-sulfate kinase (EC 2.7.1.25); sulfate adenylyltransferase (EC 2.7.7.4). Genes: MET3 (BO72DRAFT_448654, A0A8G1RQX9)
  adenosine 5'-phosphosulfate + ATP = 3'-phosphoadenylyl sulfate + ADP + H(+) [RHEA:24152]
  sulfate + ATP + H(+) = adenosine 5'-phosphosulfate + diphosphate [RHEA:18133]

Pathway: sulfate assimilation (sulfur metabolism) in Aspergillus fijiensis CBS 313.89.
